Organism: Chlamydomonas reinhardtii
Source: MapMan bin assignment (MapMan 3, JGI v5.5)

Subgroup 1 (1):
- CHLRE_01g019100v5 (uncharacterized protein)

MapMan bin: misc > misc2;amino acid metabolism > degradation > serine-glycine-cysteine group
Parent bin: misc > misc2;amino acid metabolism > degradation
Child terms with annotated genes: misc > misc2;amino acid metabolism > degradation > serine-glycine-cysteine group > glycine;amino acid metabolism (1)
